Minicystis-rosea (paromita98/RECONSTRUCTION-OF-GENOME-SCALE-METABOLIC-MODEL): ethylene glycol biosynthesis (engineered)
Organism: Minicystis rosea
4 reactions and 5 genes.

reaction | equation | compartment | EC | gene rule | PMID
rxn00536_c0: Ethanol:NADP+ oxidoreductase | NADP + Ethanol <=> H+ + NADPH + Acetaldehyde | cytosol | 1.1.1.2 | NZ_CP016211_1_14746167_14745130 or NZ_CP016211_1_1735056_1736078 or NZ_CP016211_1_7099218_7100222 or NZ_CP016211_1_7223406_7222429 | -
rxn00765_c0: Glycerol:NADP+ oxidoreductase | NADP + Glycerol <=> H+ + NADPH + D-Glyceraldehyde | cytosol | 1.1.1.2 | NZ_CP016211_1_14617709_14618524 or NZ_CP016211_1_14746167_14745130 or NZ_CP016211_1_1735056_1736078 or NZ_CP016211_1_7099218_7100222 or NZ_CP016211_1_7223406_7222429 | -
rxn01939_c0: indole-3-ethanol:NADP+ oxidoreductase | NADP + Tryptophol <=> H+ + NADPH + Indoleacetaldehyde | cytosol | 1.1.1.2 | NZ_CP016211_1_14746167_14745130 or NZ_CP016211_1_1735056_1736078 or NZ_CP016211_1_7099218_7100222 or NZ_CP016211_1_7223406_7222429 | -
rxn03546_c0: 6-Hydroxyhexanoate:NADP+ oxidoreductase | NADP + 6-Hydroxyhexanoate <=> H+ + NADPH + 6-Oxohexanoate | cytosol | 1.1.1.2 | NZ_CP016211_1_14746167_14745130 or NZ_CP016211_1_1735056_1736078 or NZ_CP016211_1_7099218_7100222 or NZ_CP016211_1_7223406_7222429 | -

Genes: NZ_CP016211_1_14746167_14745130, NZ_CP016211_1_1735056_1736078, NZ_CP016211_1_7099218_7100222, NZ_CP016211_1_7223406_7222429, NZ_CP016211_1_14617709_14618524